Organism: Arabidopsis thaliana
Source: MapMan bin assignment (MapMan store resource 532)

Genes assigned to this bin (1):
- PDF2

MapMan bin: Cytoskeleton organisation > actin and tubulin folding > Prefoldin co-chaperone complex > component PFD2
Identifier: 20.3.2.2
Parent bin: Cytoskeleton organisation > actin and tubulin folding > Prefoldin co-chaperone complex
